Organism: Kiloniella litopenaei. Proteins placed by automatic annotation (unreviewed entries).

Sub-pathway: (S)-dihydroorotate from bicarbonate
Step 1 of 3: carbamoyl-phosphate synthase (glutamine-hydrolyzing) (EC 6.3.5.5); glutaminase (EC 3.5.1.2). Genes: carA (WH95_14495, A0A0M2R741)
  hydrogencarbonate + L-glutamine + 2 ATP + H2O = carbamoyl phosphate + L-glutamate + 2 ADP + phosphate + 2 H(+) [RHEA:18633]
  L-glutamine + H2O = L-glutamate + NH4(+) [RHEA:15889]
Step 1 of 3: carbamoyl-phosphate synthase (glutamine-hydrolyzing) (EC 6.3.5.5); carbamoyl-phosphate synthase (ammonia) (EC 6.3.4.16). Genes: carB (WH95_14490, A0A0M2R9D1)
  hydrogencarbonate + L-glutamine + 2 ATP + H2O = carbamoyl phosphate + L-glutamate + 2 ADP + phosphate + 2 H(+) [RHEA:18633]
  hydrogencarbonate + NH4(+) + 2 ATP = carbamoyl phosphate + 2 ADP + phosphate + 2 H(+) [RHEA:18029]
Step 2 of 3: aspartate carbamoyltransferase (EC 2.1.3.2). Genes: pyrB (WH95_12595, A0A0M2RAI5)
  carbamoyl phosphate + L-aspartate = N-carbamoyl-L-aspartate + phosphate + H(+) [RHEA:20013]
Step 3 of 3: dihydroorotase (EC 3.5.2.3). Genes: pyrC (WH95_12590, A0A0M2R420)
  (S)-dihydroorotate + H2O = N-carbamoyl-L-aspartate + H(+) [RHEA:24296]

Sub-pathway: orotate from (S)-dihydroorotate (quinone route)
Step 1 of 1: dihydroorotate dehydrogenase (quinone) (EC 1.3.5.2). Genes: pyrD (WH95_16720, A0A0M2R261)
  (S)-dihydroorotate + a quinone = orotate + a quinol [RHEA:30187]

Sub-pathway: UMP from orotate
Step 1 of 2: orotate phosphoribosyltransferase (EC 2.4.2.10). Genes: pyrE (WH95_03545, A0A0M2RFP2)
  orotidine 5'-phosphate + diphosphate = orotate + 5-phospho-alpha-D-ribose 1-diphosphate [RHEA:10380]
Step 2 of 2: orotidine-5'-phosphate decarboxylase (EC 4.1.1.23). Genes: WH95_14475 (A0A0M2R854), pyrF (WH95_09540, A0A0M2RBA1)
  orotidine 5'-phosphate + H(+) = UMP + CO2 [RHEA:11596]

Pathway: UMP biosynthesis via de novo pathway (pyrimidine metabolism) in Kiloniella litopenaei.
